Mureine biosynthesis in Hahella chejuensis KCTC 2396

Genome GCF_000012985.1 (Gammaproteobacteria); 11 of 11 orthologous groups present.

- MurA, UDP-N-acetylglucosamine enolpyruvyl transferase (COG0766; EC 2.5.1.7): HCH_RS23835 (WP_011399044.1, 420 aa)
- MurB, UDP-N-acetylmuramate dehydrogenase (COG0812; 1.3.1.98): HCH_RS12240 (WP_011396563.1, 337 aa)
- MurC, UDP-N-acetylmuramate-alanine ligase (COG0773; EC 6.3.2.8): HCH_RS25995 (WP_041598941.1, 457 aa), HCH_RS26395 (WP_011399590.1, 472 aa)
- MurD, UDP-N-acetylmuramoylalanine-D-glutamate ligase (COG0771; EC 6.3.2.9): HCH_RS26410 (WP_011399593.1, 446 aa)
- MurE, UDP-N-acetylmuramyl tripeptide synthase (COG0769; EC 6.3.2.13): HCH_RS26425 (WP_011399596.1, 508 aa)
- MurF, UDP-N-acetylmuramyl pentapeptide synthase (COG0770; EC 6.3.2.10): HCH_RS26420 (WP_202945276.1, 443 aa)
- Rfe, UDP-N-acetylmuramyl pentapeptide phosphotransferase/UDP-N-acetylglucosamine-1-phosphate transferase (COG0472; EC 2.7.8.13): HCH_RS10895 (WP_011396281.1, 353 aa), HCH_RS10910 (WP_158304949.1, 284 aa), HCH_RS26415 (WP_011399594.1, 360 aa)
- MurG, UDP-N-acetylglucosamine:LPS N-acetylglucosamine transferase (COG0707; EC 2.4.1.227): HCH_RS26400 (WP_011399591.1, 360 aa)
- MurI, Glutamate racemase (COG0796; EC 5.1.1.3): HCH_RS22825 (WP_011398827.1, 271 aa)
- DdlA, D-alanine-D-alanine ligase (COG1181; EC 6.3.2.4): HCH_RS07505 (WP_011395582.1, 586 aa), HCH_RS26390 (WP_011399589.1, 315 aa), HCH_RS27815 (WP_011399890.1, 331 aa)
- Alr, Alanine racemase (COG0787; EC 5.1.1.1): HCH_RS07760 (WP_011395635.1, 374 aa)
